Membrane bioenergetics in Paenibacillus apiarius NRRL B 23460
Subsystem of EMBL GEMs Paenibacillus apiarius NRRL B 23460, a genome-scale metabolic model of Paenibacillus apiarius NRRL B 23460. It holds 4 reactions and 14 genes.
The model file names no subsystems; reactions are grouped by the subsystem or pathway that their identifiers have in BiGG, VMH, KEGG or MetaCyc, so a group may be only a fragment of its pathway.

1. Menaquinol oxidase  71 protons
   2 H+ [cytosol] + 0.5 O2 [cytosol] + Menaquinol 7 [cytosol] -> H2O [cytosol] + 2 H+ [extracellular space] + Menaquinone 7 [cytosol]
   Genes: (WP_087431999.1 and JSQ80_RS06515) or (cydB and JSQ80_RS09985)

2. NADH dehydrogenase  Menaquinone 7  no proton
   H+ + NADH + Menaquinone 7 -> NAD+ + Menaquinol 7  (cytosol)
   Genes: JSQ80_RS09290 or WP_087435952.1 or JSQ80_RS17130

3. Menauinol oxidase  72 protons
   4 H+ [cytosol] + 0.5 O2 [cytosol] + Menaquinol 7 [cytosol] -> H2O [cytosol] + 4 H+ [extracellular space] + Menaquinone 7 [cytosol]
   Genes: qoxA and qoxB and qoxC and qoxD

4. Nitrate reductase
   2 H+ [cytosol] + Nitrate [cytosol] + Menaquinol 7 [cytosol] -> H2O [cytosol] + Nitrite [cytosol] + 2 H+ [extracellular space] + Menaquinone 7 [cytosol]
   Genes: WP_087432125.1 and WP_087432126.1 and narJ

Genes: WP_087431999.1, JSQ80_RS06515, cydB, JSQ80_RS09985, qoxA, qoxB, qoxC, qoxD, JSQ80_RS09290, WP_087435952.1, JSQ80_RS17130, WP_087432125.1, WP_087432126.1, narJ